A KEGG organism pathway
Organism: Moniliophthora perniciosa (Eukaryotes > Fungi > Basidiomycetes > Agaricomycetes)
Derived from the reference map by orthology, which does not show that the pathway is active here.

## Interactions and regulation (reference wiring, genes placed by orthology)
Key: -> activation, -| inhibition, => induced expression, =| repressed expression, --- binding, -+- dissociation, ..> indirect effect, -/- lost interaction, ... state change.
MPER_13000 [VAMP4] -> MPER_12625 [STX1B_2_3]
MPER_13000 [VAMP4] -> MPER_02502 [VTI1]
MPER_11794 [YKT6] -> MPER_02502 [VTI1]
MPER_05858 [BET1] -> MPER_14639 [STX5]

## Genes
MPER_12625: hypothetical protein [K08486]
MPER_14639: hypothetical protein [K08490]
MPER_07617: hypothetical protein [K08492]
MPER_02502: hypothetical protein [K08493]
MPER_04150: hypothetical protein [K08497]
MPER_12545: hypothetical protein [K08497]
MPER_05858: hypothetical protein [K08504]
MPER_13000: hypothetical protein [K08513]
MPER_11794: hypothetical protein [K08516]

Name of this pathway: SNARE interactions in vesicular transport - Moniliophthora perniciosa
KEGG pathway mpr04130
Class: Genetic Information Processing > Folding, sorting and degradation
